Organism: Cochleicola gelatinilyticus. Proteins placed by automatic annotation (unreviewed entries).

Sub-pathway: L-glutamate from L-proline
Step 2 of 2: L-glutamate gamma-semialdehyde dehydrogenase (EC 1.2.1.88). Genes: ULVI_13820 (A0A167F2Q6)
  L-glutamate 5-semialdehyde + NAD(+) + H2O = L-glutamate + NADH + 2 H(+) [RHEA:30235]

Pathway: L-proline degradation into L-glutamate (amino-acid degradation) in Cochleicola gelatinilyticus.
